Organism: Oreocharis arfaki. Proteins placed by automatic annotation (unreviewed entries).

Sub-pathway: (S)-malate from fumarate
Step 1 of 1: fumarate hydratase (EC 4.2.1.2). Genes: Fh (OREARF_R07924, A0A7K6JQ69)
  (S)-malate = fumarate + H2O [RHEA:12460]

Sub-pathway: isocitrate from oxaloacetate
Step 2 of 2: aconitate hydratase (EC 4.2.1.3). Genes: Aco2 (OREARF_R12412, A0A7K6KIC5)
  citrate = D-threo-isocitrate [RHEA:10336]

Sub-pathway: succinate from succinyl-CoA (ligase route)
Step 1 of 1: succinate--CoA ligase (ADP-forming) (EC 6.2.1.5). Genes: Sucla2 (OREARF_R04512, A0A7K6JT75)
  succinate + ATP + CoA = succinyl-CoA + ADP + phosphate [RHEA:17661]
Step 1 of 1: succinate--CoA ligase (GDP-forming) (EC 6.2.1.4). Genes: Suclg2 (OREARF_R14252, A0A7K6K5V1)
  GTP + succinate + CoA = succinyl-CoA + GDP + phosphate [RHEA:22120]

Pathway: tricarboxylic acid cycle (carbohydrate metabolism) in Oreocharis arfaki.
